Nutrient uptake > nitrogen assimilation
Tarenaya hassleriana, MapMan bin assignment (PLAZA 5.0)

Identifier: 25.1
Parent bin: Nutrient uptake
Child terms with annotated genes: Nutrient uptake > nitrogen assimilation > systemic nitrogen signalling (7); Nutrient uptake > nitrogen assimilation > nitrate uptake system (23); Nutrient uptake > nitrogen assimilation > nitrate assimilation (5); Nutrient uptake > nitrogen assimilation > ammonium assimilation (10); Nutrient uptake > nitrogen assimilation > glutamate deamination (6); Nutrient uptake > nitrogen assimilation > aspartate aminotransferase (5)

Nutrient uptake > nitrogen assimilation > systemic nitrogen signalling (7):
- THA.LOC104802206
- THA.LOC104817523
- THA.LOC104819059
- THA.LOC104809726
- THA.LOC104825808
- THA.LOC104826260
- THA.LOC109116613

Nutrient uptake > nitrogen assimilation > nitrate uptake system (23):
THA.LOC104804876, THA.LOC104825708, THA.LOC104824990, THA.LOC104806445, THA.LOC104808201, THA.LOC104813866, THA.LOC104821960, THA.LOC104823547, THA.LOC104814824, THA.LOC104813049, THA.LOC104814823, THA.LOC104805248, THA.LOC104809463, THA.LOC104805288, THA.LOC104815738, THA.LOC104802494, THA.LOC104810870, THA.LOC104800587, THA.LOC104809320, THA.LOC104815171, THA.LOC104817191, THA.LOC104808324, THA.LOC104814065

Nutrient uptake > nitrogen assimilation > nitrate assimilation (5):
- THA.LOC104807271
- THA.LOC104813138
- THA.LOC104813644
- THA.LOC104817024
- THA.LOC104819578

Nutrient uptake > nitrogen assimilation > ammonium assimilation (10):
THA.LOC104811925, THA.LOC104802940, THA.LOC104826605, THA.LOC104803262, THA.LOC104821826, THA.LOC104820336, THA.LOC104815345, THA.LOC104816414, THA.LOC104823838, THA.LOC104805629

Nutrient uptake > nitrogen assimilation > glutamate deamination (6):
- THA.LOC104801660
- THA.LOC104802868
- THA.LOC104805919
- THA.LOC104817936
- THA.LOC104818299
- THA.LOC104821147

Nutrient uptake > nitrogen assimilation > aspartate aminotransferase (5):
- THA.LOC104804501
- THA.LOC104800835
- THA.LOC104808487
- THA.LOC104799572
- THA.LOC104799079
